Cell cycle organisation > DNA replication > preinitiation > MCM replicative DNA helicase complex > component MCM3
Elaeis guineensis, MapMan bin assignment (PLAZA 5.0)

Identifier: 13.2.1.2.2
Parent bin: Cell cycle organisation > DNA replication > preinitiation > MCM replicative DNA helicase complex

Genes assigned to this bin (1):
- p5.00_sc00282_p0001
